Organism: Companilactobacillus ginsenosidimutans. Proteins placed by automatic annotation (unreviewed entries).

Sub-pathway: XMP from xanthine
Step 1 of 1: xanthine phosphoribosyltransferase (EC 2.4.2.22). Genes: xpt (ABM34_11430, A0A0H4QI30)
  XMP + diphosphate = xanthine + 5-phospho-alpha-D-ribose 1-diphosphate [RHEA:10800]

Pathway: XMP biosynthesis via salvage pathway (purine metabolism) in Companilactobacillus ginsenosidimutans.
